# Starch and sucrose metabolism - Candidatus Methylacidiphilum fumarolicum
KEGG pathway mfh00500
Organism: Candidatus Methylacidiphilum fumarolicum (Prokaryotes > Bacteria > Verrucomicrobiota > Methylacidiphilum)
The steps and any description are KEGG's general ones. This genome's genes are matched to them by orthology.
Class: Metabolism > Carbohydrate metabolism

## Trehalose biosynthesis, D-glucose-1P => trehalose (module M00565, complete in this genome)
1. D-Glucose 1-phosphate => ADP-glucose. ATP + D-Glucose 1-phosphate <=> Diphosphate + ADP-glucose (R00948, EC 2.7.7.27). Catalysed by glucose-1-phosphate adenylyltransferase: glgC (MFUM_2279).
2. ADP-glucose => Amylose. ADP-glucose + Amylose <=> ADP + Amylose (R02421, EC 2.4.1.21). Catalysed by starch synthase: glgA (MFUM_0140).
3. Amylose <=> Starch (R02110, EC 2.4.1.18). Catalysed by 1,4-alpha-glucan branching enzyme: glgB (MFUM_1223); 1,4-alpha-glucan branching enzyme: MFUM_1941.
4. Starch => Maltodextrin. Starch + n H2O <=> (n+1) Maltodextrin (R11261, EC 3.2.1.68). Catalysed by isoamylase: glgX (MFUM_1585).
5. Maltodextrin <=> 1-alpha-D-[(1->4)-alpha-D-Glucosyl](n-1)-alpha-D-glucopyranoside (R01824, EC 5.4.99.15). Catalysed by (1->4)-alpha-D-glucan 1-alpha-D-glucosylmutase: MFUM_1214.
6. 1-alpha-D-[(1->4)-alpha-D-Glucosyl](n-1)-alpha-D-glucopyranoside => alpha,alpha-Trehalose. 1-alpha-D-[(1->4)-alpha-D-Glucosyl](n-1)-alpha-D-glucopyranoside + H2O <=> alpha,alpha-Trehalose + Maltodextrin (R11256, EC 3.2.1.141). Catalysed by maltooligosyltrehalose trehalohydrolase: treZ (MFUM_1218).

## Glycogen degradation, glycogen => glucose-6P (module M00855, partly present)
1. Starch => D-Glucose 1-phosphate. Starch + Orthophosphate <=> Amylose + D-Glucose 1-phosphate (R02111, EC 2.4.1.1). Catalysed by glycogen phosphorylase: glgP (MFUM_0924), MFUM_1014, MFUM_2194; 4-alpha-glucanotransferase: MFUM_1138; 4-alpha-glucanotransferase: MFUM_0399, MFUM_1576.
2. D-Glucose 1-phosphate <=> D-Glucose 6-phosphate (R08639, EC 5.4.2.2). Catalysed by phosphoglucomutase: manB (MFUM_0232).

## Further reactions
D-Glucose 1-phosphate => CDP-glucose. CTP + D-Glucose 1-phosphate <=> Diphosphate + CDP-glucose (R00956, EC 2.7.7.33). Catalysed by glucose-1-phosphate cytidylyltransferase: rfbF (MFUM_0740).
D-Glucose => D-Glucose 6-phosphate. ATP + D-Glucose <=> ADP + D-Glucose 6-phosphate (R00299, EC 2.7.1.2). Catalysed by glucokinase: glk (MFUM_0339).
D-Glucose 6-phosphate <=> D-Fructose 6-phosphate (R00771, EC 5.3.1.9). Catalysed by glucose-6-phosphate isomerase: pgi (MFUM_1211).
alpha-Maltose 1-phosphate => Amylose. alpha-Maltose 1-phosphate + Amylose(n) <=> Orthophosphate + Amylose(n+2) (R09994, EC 2.4.99.16). Catalysed by starch synthase (maltosyl-transferring): glgE (MFUM_0343), amyA (MFUM_1575).
Cellobiose => D-Glucose. Cellobiose + H2O <=> 2 D-Glucose (R00306, EC 3.2.1.21). Catalysed by beta-glucosidase: bglX (MFUM_2285).
Cellodextrin => Cellobiose + D-Glucose. Cellodextrin + (n-2) H2O <=> (n-2) D-Glucose + Cellobiose (R02887, EC 3.2.1.21). Catalysed by beta-glucosidase: bglX.
Starch <=> Dextrin + Maltose (R02112, EC 3.2.1.1). Catalysed by maltose alpha-D-glucosyltransferase / alpha-amylase: MFUM_1219.
Maltose <=> alpha,alpha-Trehalose (R01557, EC 5.4.99.16). Catalysed by maltose alpha-D-glucosyltransferase / alpha-amylase: MFUM_1219.
Maltose => D-Glucose + Amylose. Amylose + n D-Glucose <=> n Maltose (R05196, EC 2.4.1.25). Catalysed by 4-alpha-glucanotransferase: MFUM_1138; 4-alpha-glucanotransferase: MFUM_0399, MFUM_1576.
Maltodextrin => Maltose. Maltodextrin + H2O <=> Maltose (R11262, EC 3.2.1.1). Catalysed by maltose alpha-D-glucosyltransferase / alpha-amylase: MFUM_1219.
beta-D-Glucoside => D-Glucose. beta-D-Glucoside + H2O <=> D-Glucose + ROH (R03527, EC 3.2.1.21). Catalysed by beta-glucosidase: bglX.

## Modules complete in this genome
Trehalose biosynthesis, D-glucose-1P => trehalose (M00565)
Glycogen biosynthesis, glucose-1P => glycogen/starch (M00854)
